FoF1-type ATP synthase in Candidatus Koribacter versatilis Ellin345

Genome GCF_000014005.1 (Acidobacteriota); 8 of 12 orthologous groups present.

- AtpA, FoF1-type ATP synthase, alpha subunit (COG0056; EC 7.1.2.2): ACID345_RS22525 (WP_011525131.1, 512 aa)
- AtpD, FoF1-type ATP synthase, beta subunit (COG0055; EC 7.1.2.2): ACID345_RS22515 (WP_011525129.1, 480 aa)
- AtpG, FoF1-type ATP synthase, gamma subunit (COG0224; EC 7.1.2.2): ACID345_RS22520 (WP_011525130.1, 345 aa)
- AtpH, FoF1-type ATP synthase, delta subunit (COG0712; EC 7.1.2.2): ACID345_RS22530 (WP_011525132.1, 179 aa)
- AtpC, FoF1-type ATP synthase, epsilon subunit (COG0355; EC 7.1.2.2): ACID345_RS22510 (WP_011525128.1, 142 aa)
- AtpB, FoF1-type ATP synthase, membrane subunit a (COG0356; EC 7.1.2.2): ACID345_RS06685 (WP_011522103.1, 245 aa)
- AtpF, FoF1-type ATP synthase, membrane subunit b or b' (COG0711; EC 7.1.2.2): ACID345_RS22535 (WP_011525133.1, 261 aa), ACID345_RS22540 (WP_011525134.1, 159 aa)
- AtpE, FoF1-type ATP synthase, membrane subunit c/Archaeal/vacuolar-type H+-ATPase, subunit K (COG0636; EC 7.1.2.2): ACID345_RS06690 (WP_011522104.1, 104 aa)
Not found in this genome: AtpI (COG3312), AtpZ (COG5336), Atp1 (COG5756), AtpR (COG5757)
